OGLUM06G08200 targets
Oryza glumaepatula, PlantRegMap

Method: promoter scan with the factor's binding motif, no further support

Genes with the motif in their promoter (927):
EPlOGLuG00000000007, EPlOGLuG00000000062, EPlOGLuG00000000190, EPlOGLuG00000000203, EPlOGLuG00000000212, EPlOGLuG00000000271, EPlOGLuG00000000372, EPlOGLuG00000000493, EPlOGLuG00000000522, EPlOGLuG00000000792, EPlOGLuG00000000873, EPlOGLuG00000000882, EPlOGLuG00000000944, EPlOGLuG00000001018, EPlOGLuG00000001036, EPlOGLuG00000001109, EPlOGLuG00000001141, EPlOGLuG00000001177, EPlOGLuG00000001227, EPlOGLuG00000001337, EPlOGLuG00000001354, EPlOGLuG00000001700, EPlOGLuG00000001726, EPlOGLuG00000001752, EPlOGLuG00000001948,
EPlOGLuG00000001951, EPlOGLuG00000002090, EPlOGLuG00000002133, EPlOGLuG00000002146, EPlOGLuG00000002184, EPlOGLuG00000002199, EPlOGLuG00000002238, EPlOGLuG00000002257, EPlOGLuG00000002285, EPlOGLuG00000002323, EPlOGLuG00000002358, EPlOGLuG00000002403, EPlOGLuG00000002782, EPlOGLuG00000002992, EPlOGLuG00000003109, EPlOGLuG00000003279, EPlOGLuG00000003280, EPlOGLuG00000003289, EPlOGLuG00000003293, EPlOGLuG00000003344, EPlOGLuG00000003360, EPlOGLuG00000003390, OGLUM01G00020, OGLUM01G00130, OGLUM01G01260,
OGLUM01G01480, OGLUM01G02760, OGLUM01G03070, OGLUM01G03080, OGLUM01G04110, OGLUM01G04850, OGLUM01G05220, OGLUM01G05550, OGLUM01G05950, OGLUM01G06220, OGLUM01G06280, OGLUM01G07530, OGLUM01G07960, OGLUM01G08440, OGLUM01G09140, OGLUM01G09590, OGLUM01G09860, OGLUM01G10690, OGLUM01G11700, OGLUM01G12030, OGLUM01G12250, OGLUM01G12630, OGLUM01G12920, OGLUM01G13170, OGLUM01G13260,
OGLUM01G14010, OGLUM01G14230, OGLUM01G14340, OGLUM01G14690, OGLUM01G15050, OGLUM01G15450, OGLUM01G16570, OGLUM01G16740, OGLUM01G17210, OGLUM01G17690, OGLUM01G18290, OGLUM01G18900, OGLUM01G18950, OGLUM01G18990, OGLUM01G19490, OGLUM01G20270, OGLUM01G20370, OGLUM01G20440, OGLUM01G20590, OGLUM01G20660, OGLUM01G21010, OGLUM01G21740, OGLUM01G21750, OGLUM01G22040, OGLUM01G22860,
OGLUM01G23000, OGLUM01G23280, OGLUM01G23350, OGLUM01G23780, OGLUM01G23810, OGLUM01G23850, OGLUM01G24390, OGLUM01G24530, OGLUM01G25050, OGLUM01G25180, OGLUM01G25260, OGLUM01G25510, OGLUM01G25550, OGLUM01G25870, OGLUM01G26160, OGLUM01G26360, OGLUM01G27760, OGLUM01G28200, OGLUM01G28350, OGLUM01G28460, OGLUM01G30040, OGLUM01G31250, OGLUM01G31870, OGLUM01G32440, OGLUM01G32460,
OGLUM01G32670, OGLUM01G33920, OGLUM01G33960, OGLUM01G34400, OGLUM01G34980, OGLUM01G35030, OGLUM01G35210, OGLUM01G35600, OGLUM01G35620, OGLUM01G36100, OGLUM01G38430, OGLUM01G38480, OGLUM01G38680, OGLUM01G38790, OGLUM01G38960, OGLUM01G39940, OGLUM01G40150, OGLUM01G41050, OGLUM01G42750, OGLUM01G43000, OGLUM01G43590, OGLUM01G44180, OGLUM01G44210, OGLUM01G44540, OGLUM01G44660,
OGLUM01G44740, OGLUM01G45750, OGLUM01G45990, OGLUM01G47230, OGLUM01G47410, OGLUM01G47990, OGLUM01G48210, OGLUM01G48320, OGLUM01G48580, OGLUM01G48650, OGLUM01G48790, OGLUM01G49640, OGLUM01G49890, OGLUM01G49950, OGLUM02G00180, OGLUM02G00410, OGLUM02G00450, OGLUM02G00480, OGLUM02G01110, OGLUM02G01440, OGLUM02G01650, OGLUM02G01760, OGLUM02G01870, OGLUM02G02100, OGLUM02G02890,
OGLUM02G03420, OGLUM02G03630, OGLUM02G03650, OGLUM02G03920, OGLUM02G04820, OGLUM02G05360, OGLUM02G05840, OGLUM02G07040, OGLUM02G07270, OGLUM02G07280, OGLUM02G07840, OGLUM02G07980, OGLUM02G07990, OGLUM02G08720, OGLUM02G09280, OGLUM02G09310, OGLUM02G09840, OGLUM02G09870, OGLUM02G10010, OGLUM02G10190, OGLUM02G10630, OGLUM02G10880, OGLUM02G10950, OGLUM02G11440, OGLUM02G13040,
OGLUM02G13240, OGLUM02G13400, OGLUM02G13630, OGLUM02G13770, OGLUM02G13780, OGLUM02G13970, OGLUM02G14850, OGLUM02G14950, OGLUM02G15030, OGLUM02G15750, OGLUM02G16520, OGLUM02G17030, OGLUM02G17590, OGLUM02G17660, OGLUM02G18210, OGLUM02G18380, OGLUM02G18530, OGLUM02G18860, OGLUM02G19020, OGLUM02G19140, OGLUM02G19170, OGLUM02G19950, OGLUM02G21060, OGLUM02G21080, OGLUM02G21100,
OGLUM02G21300, OGLUM02G21600, OGLUM02G21800, OGLUM02G22750, OGLUM02G24010, OGLUM02G24910, OGLUM02G25640, OGLUM02G28310, OGLUM02G29370, OGLUM02G31680, OGLUM02G32160, OGLUM02G33360, OGLUM02G34100, OGLUM02G34130, OGLUM02G34660, OGLUM02G35500, OGLUM02G35960, OGLUM02G36080, OGLUM02G36480, OGLUM02G37520, OGLUM02G37540, OGLUM02G37730, OGLUM02G37770, OGLUM02G38260, OGLUM02G38420,
OGLUM02G38430, OGLUM02G38570, OGLUM02G39560, OGLUM03G00080, OGLUM03G00210, OGLUM03G00290, OGLUM03G01220, OGLUM03G01320, OGLUM03G02170, OGLUM03G03440, OGLUM03G05550, OGLUM03G05600, OGLUM03G06190, OGLUM03G06620, OGLUM03G06650, OGLUM03G06870, OGLUM03G08300, OGLUM03G08580, OGLUM03G08720, OGLUM03G08840, OGLUM03G09310, OGLUM03G10500, OGLUM03G10700, OGLUM03G11160, OGLUM03G11740,
OGLUM03G12110, OGLUM03G13390, OGLUM03G13890, OGLUM03G14390, OGLUM03G15150, OGLUM03G15280, OGLUM03G15610, OGLUM03G15860, OGLUM03G16020, OGLUM03G16210, OGLUM03G16610, OGLUM03G16620, OGLUM03G17090, OGLUM03G17370, OGLUM03G18050, OGLUM03G18190, OGLUM03G18330, OGLUM03G18360, OGLUM03G18630, OGLUM03G18900, OGLUM03G19740, OGLUM03G19830, OGLUM03G19840, OGLUM03G19950, OGLUM03G20190,
OGLUM03G21090, OGLUM03G21130, OGLUM03G23440, OGLUM03G23690, OGLUM03G23710, OGLUM03G23730, OGLUM03G24580, OGLUM03G25070, OGLUM03G25080, OGLUM03G25240, OGLUM03G25260, OGLUM03G26050, OGLUM03G26330, OGLUM03G26350, OGLUM03G26760, OGLUM03G27740, OGLUM03G27890, OGLUM03G27970, OGLUM03G28230, OGLUM03G28240, OGLUM03G28250, OGLUM03G28780, OGLUM03G29930, OGLUM03G30260, OGLUM03G30300,
OGLUM03G30970, OGLUM03G31190, OGLUM03G32160, OGLUM03G32360, OGLUM03G33090, OGLUM03G33660, OGLUM03G35230, OGLUM03G35510, OGLUM03G35680, OGLUM03G36210, OGLUM03G36280, OGLUM03G36820, OGLUM03G36830, OGLUM03G37010, OGLUM03G37240, OGLUM03G37280, OGLUM03G38820, OGLUM03G38880, OGLUM03G39310, OGLUM03G39780, OGLUM03G39900, OGLUM03G40050, OGLUM03G40570, OGLUM03G41130, OGLUM03G41370,
OGLUM03G41700, OGLUM04G00460, OGLUM04G01310, OGLUM04G01520, OGLUM04G01910, OGLUM04G01970, OGLUM04G03430, OGLUM04G04240, OGLUM04G04980, OGLUM04G05150, OGLUM04G05490, OGLUM04G05650, OGLUM04G05910, OGLUM04G06900, OGLUM04G07560, OGLUM04G07920, OGLUM04G08100, OGLUM04G08670, OGLUM04G09150, OGLUM04G09720, OGLUM04G10050, OGLUM04G10160, OGLUM04G10210, OGLUM04G10420, OGLUM04G11170,
OGLUM04G11250, OGLUM04G11320, OGLUM04G12150, OGLUM04G12640, OGLUM04G12740, OGLUM04G13150, OGLUM04G13250, OGLUM04G13280, OGLUM04G13680, OGLUM04G13840, OGLUM04G13990, OGLUM04G15320, OGLUM04G15470, OGLUM04G15720, OGLUM04G16140, OGLUM04G17330, OGLUM04G17700, OGLUM04G18850, OGLUM04G19440, OGLUM04G19480, OGLUM04G19750, OGLUM04G20180, OGLUM04G20370, OGLUM04G20510, OGLUM04G20630,
OGLUM04G21050, OGLUM04G21100, OGLUM04G21450, OGLUM04G21540, OGLUM04G22060, OGLUM04G22290, OGLUM04G22830, OGLUM04G23630, OGLUM04G23750, OGLUM04G23890, OGLUM04G24400, OGLUM04G24700, OGLUM04G24830, OGLUM04G25190, OGLUM04G25920, OGLUM04G27320, OGLUM04G27850, OGLUM04G27870, OGLUM04G28310, OGLUM04G29050, OGLUM04G29240, OGLUM04G29490, OGLUM04G30270, OGLUM04G30570, OGLUM04G30710,
OGLUM05G00480, OGLUM05G00670, OGLUM05G01320, OGLUM05G01710, OGLUM05G01730, OGLUM05G02130, OGLUM05G02260, OGLUM05G04370, OGLUM05G04430, OGLUM05G04510, OGLUM05G05150, OGLUM05G05780, OGLUM05G06440, OGLUM05G07070, OGLUM05G08160, OGLUM05G08250, OGLUM05G08290, OGLUM05G09680, OGLUM05G10230, OGLUM05G10790, OGLUM05G11040, OGLUM05G12230, OGLUM05G12240, OGLUM05G12770, OGLUM05G12790,
OGLUM05G13990, OGLUM05G14740, OGLUM05G14800, OGLUM05G15020, OGLUM05G15110, OGLUM05G15430, OGLUM05G16280, OGLUM05G16890, OGLUM05G16960, OGLUM05G17140, OGLUM05G17530, OGLUM05G17550, OGLUM05G18240, OGLUM05G18290, OGLUM05G18370, OGLUM05G18830, OGLUM05G19390, OGLUM05G19640, OGLUM05G19740, OGLUM05G19930, OGLUM05G20180, OGLUM05G20230, OGLUM05G20460, OGLUM05G20650, OGLUM05G21280,
OGLUM05G21470, OGLUM05G21860, OGLUM05G21870, OGLUM05G21910, OGLUM05G22740, OGLUM05G23110, OGLUM05G23890, OGLUM05G24010, OGLUM05G24270, OGLUM05G24450, OGLUM05G24630, OGLUM05G24790, OGLUM05G25040, OGLUM05G25900, OGLUM05G25940, OGLUM05G26370, OGLUM05G26680, OGLUM05G27230, OGLUM05G27400, OGLUM05G28310, OGLUM05G28380, OGLUM05G28890, OGLUM05G28960, OGLUM05G29380, OGLUM06G00080,
OGLUM06G00990, OGLUM06G01180, OGLUM06G01250, OGLUM06G01370, OGLUM06G01400, OGLUM06G02680, OGLUM06G02770, OGLUM06G03490, OGLUM06G04200, OGLUM06G04750, OGLUM06G04990, OGLUM06G05450, OGLUM06G05620, OGLUM06G05660, OGLUM06G05730, OGLUM06G05890, OGLUM06G05900, OGLUM06G06000, OGLUM06G06220, OGLUM06G06540, OGLUM06G06620, OGLUM06G07160, OGLUM06G07460, OGLUM06G08360, OGLUM06G08670,
OGLUM06G08800, OGLUM06G08870, OGLUM06G09070, OGLUM06G09120, OGLUM06G09270, OGLUM06G09330, OGLUM06G09950, OGLUM06G10320, OGLUM06G10930, OGLUM06G10970, OGLUM06G11600, OGLUM06G12070, OGLUM06G12100, OGLUM06G12440, OGLUM06G13140, OGLUM06G13250, OGLUM06G14010, OGLUM06G14900, OGLUM06G16230, OGLUM06G16690, OGLUM06G16750, OGLUM06G17360, OGLUM06G17420, OGLUM06G18390, OGLUM06G19100,
OGLUM06G19140, OGLUM06G19490, OGLUM06G19600, OGLUM06G19850, OGLUM06G20190, OGLUM06G20200, OGLUM06G20330, OGLUM06G20750, OGLUM06G21450, OGLUM06G22090, OGLUM06G22150, OGLUM06G22650, OGLUM06G22750, OGLUM06G23390, OGLUM06G23830, OGLUM06G23900, OGLUM06G23980, OGLUM06G24240, OGLUM06G25240, OGLUM06G25310, OGLUM06G25410, OGLUM06G26340, OGLUM06G27050, OGLUM06G27070, OGLUM06G27680,
OGLUM06G27940, OGLUM06G28880, OGLUM07G00280, OGLUM07G00330, OGLUM07G01580, OGLUM07G01870, OGLUM07G01980, OGLUM07G02040, OGLUM07G02110, OGLUM07G02190, OGLUM07G02320, OGLUM07G02500, OGLUM07G02640, OGLUM07G02680, OGLUM07G03160, OGLUM07G04020, OGLUM07G04210, OGLUM07G04280, OGLUM07G04460, OGLUM07G04680, OGLUM07G04970, OGLUM07G05010, OGLUM07G05250, OGLUM07G06880, OGLUM07G07700,
OGLUM07G07710, OGLUM07G08150, OGLUM07G08210, OGLUM07G08250, OGLUM07G08380, OGLUM07G08650, OGLUM07G08980, OGLUM07G09040, OGLUM07G09050, OGLUM07G09350, OGLUM07G09450, OGLUM07G09870, OGLUM07G10050, OGLUM07G10500, OGLUM07G11420, OGLUM07G12000, OGLUM07G12400, OGLUM07G13280, OGLUM07G14630, OGLUM07G15180, OGLUM07G15400, OGLUM07G15410, OGLUM07G15900, OGLUM07G15950, OGLUM07G15980,
OGLUM07G16510, OGLUM07G16970, OGLUM07G17090, OGLUM07G17720, OGLUM07G18020, OGLUM07G18230, OGLUM07G18720, OGLUM07G20430, OGLUM07G20910, OGLUM07G21740, OGLUM07G21780, OGLUM07G21900, OGLUM07G22070, OGLUM07G22370, OGLUM07G22550, OGLUM07G22760, OGLUM07G22940, OGLUM07G23080, OGLUM07G23730, OGLUM07G24620, OGLUM07G25270, OGLUM07G25290, OGLUM07G25560, OGLUM07G25570, OGLUM07G26330,
OGLUM07G26770, OGLUM07G27360, OGLUM08G00010, OGLUM08G00180, OGLUM08G00440, OGLUM08G00500, OGLUM08G00600, OGLUM08G01390, OGLUM08G01760, OGLUM08G02110, OGLUM08G02300, OGLUM08G02380, OGLUM08G02550, OGLUM08G03490, OGLUM08G03860, OGLUM08G03950, OGLUM08G05120, OGLUM08G05540, OGLUM08G05850, OGLUM08G06310, OGLUM08G06440, OGLUM08G06460, OGLUM08G06510, OGLUM08G06960, OGLUM08G07190,
OGLUM08G07350, OGLUM08G08070, OGLUM08G08080, OGLUM08G08150, OGLUM08G08270, OGLUM08G08350, OGLUM08G08360, OGLUM08G08570, OGLUM08G09120, OGLUM08G09130, OGLUM08G09380, OGLUM08G09410, OGLUM08G09630, OGLUM08G09800, OGLUM08G10490, OGLUM08G10570, OGLUM08G11180, OGLUM08G11610, OGLUM08G11870, OGLUM08G12230, OGLUM08G13050, OGLUM08G13060, OGLUM08G13650, OGLUM08G13790, OGLUM08G14460,
OGLUM08G14740, OGLUM08G14810, OGLUM08G15030, OGLUM08G15660, OGLUM08G16230, OGLUM08G16320, OGLUM08G16500, OGLUM08G16510, OGLUM08G16540, OGLUM08G16570, OGLUM08G16690, OGLUM08G17130, OGLUM08G17320, OGLUM08G18000, OGLUM08G18890, OGLUM08G19310, OGLUM08G19370, OGLUM08G19790, OGLUM08G19880, OGLUM08G20160, OGLUM08G21070, OGLUM08G22620, OGLUM08G23200, OGLUM08G23960, OGLUM08G24560,
OGLUM08G24690, OGLUM09G00790, OGLUM09G00910, OGLUM09G01030, OGLUM09G01060, OGLUM09G01200, OGLUM09G01370, OGLUM09G01450, OGLUM09G02090, OGLUM09G03670, OGLUM09G03700, OGLUM09G03780, OGLUM09G03830, OGLUM09G03890, OGLUM09G04180, OGLUM09G06800, OGLUM09G07190, OGLUM09G07220, OGLUM09G08110, OGLUM09G08150, OGLUM09G08320, OGLUM09G09750, OGLUM09G10310, OGLUM09G10340, OGLUM09G10830,
OGLUM09G11020, OGLUM09G12060, OGLUM09G12810, OGLUM09G13180, OGLUM09G13860, OGLUM09G14330, OGLUM09G14590, OGLUM09G14990, OGLUM09G15680, OGLUM09G15970, OGLUM09G16140, OGLUM09G16680, OGLUM09G17540, OGLUM09G17800, OGLUM09G17810, OGLUM09G17880, OGLUM09G18540, OGLUM09G18820, OGLUM09G19160, OGLUM09G19510, OGLUM09G19660, OGLUM09G19760, OGLUM09G20180, OGLUM09G20210, OGLUM09G20610,
OGLUM10G00170, OGLUM10G00350, OGLUM10G00460, OGLUM10G00990, OGLUM10G01940, OGLUM10G02090, OGLUM10G02150, OGLUM10G02160, OGLUM10G02300, OGLUM10G02340, OGLUM10G02540, OGLUM10G03300, OGLUM10G03530, OGLUM10G03800, OGLUM10G03860, OGLUM10G04560, OGLUM10G04840, OGLUM10G04950, OGLUM10G07170, OGLUM10G07800, OGLUM10G08400, OGLUM10G09590, OGLUM10G10130, OGLUM10G10160, OGLUM10G10220,
OGLUM10G10910, OGLUM10G11730, OGLUM10G12390, OGLUM10G12810, OGLUM10G12880, OGLUM10G13080, OGLUM10G14360, OGLUM10G14730, OGLUM10G14750, OGLUM10G15400, OGLUM10G15630, OGLUM10G15880, OGLUM10G16190, OGLUM10G16450, OGLUM10G16710, OGLUM10G16720, OGLUM10G17080, OGLUM10G17290, OGLUM10G18110, OGLUM10G18400, OGLUM10G18490, OGLUM10G18860, OGLUM10G18990, OGLUM10G19620, OGLUM11G00190,
OGLUM11G00380, OGLUM11G00460, OGLUM11G00510, OGLUM11G00610, OGLUM11G01080, OGLUM11G02200, OGLUM11G03360, OGLUM11G03440, OGLUM11G03480, OGLUM11G03620, OGLUM11G04110, OGLUM11G04670, OGLUM11G06010, OGLUM11G06430, OGLUM11G07020, OGLUM11G07130, OGLUM11G07740, OGLUM11G07920, OGLUM11G08150, OGLUM11G08630, OGLUM11G09530, OGLUM11G09560, OGLUM11G10070, OGLUM11G10720, OGLUM11G11530,
OGLUM11G12270, OGLUM11G13020, OGLUM11G13030, OGLUM11G13200, OGLUM11G14620, OGLUM11G15650, OGLUM11G15820, OGLUM11G16180, OGLUM11G16510, OGLUM11G16550, OGLUM11G17040, OGLUM11G17270, OGLUM11G17340, OGLUM11G17480, OGLUM11G17590, OGLUM11G19080, OGLUM11G19340, OGLUM11G19870, OGLUM11G20200, OGLUM11G20330, OGLUM11G20450, OGLUM11G21060, OGLUM11G21120, OGLUM11G22160, OGLUM11G22810,
OGLUM12G01820, OGLUM12G02280, OGLUM12G03260, OGLUM12G03930, OGLUM12G04230, OGLUM12G04640, OGLUM12G04960, OGLUM12G05240, OGLUM12G05580, OGLUM12G08130, OGLUM12G08930, OGLUM12G09260, OGLUM12G09280, OGLUM12G09300, OGLUM12G09380, OGLUM12G09620, OGLUM12G09940, OGLUM12G10000, OGLUM12G10380, OGLUM12G11240, OGLUM12G12280, OGLUM12G13210, OGLUM12G13340, OGLUM12G13360, OGLUM12G13380,
OGLUM12G13410, OGLUM12G13630, OGLUM12G13810, OGLUM12G13840, OGLUM12G14100, OGLUM12G14470, OGLUM12G14510, OGLUM12G14710, OGLUM12G15180, OGLUM12G15200, OGLUM12G15770, OGLUM12G16810, OGLUM12G17070, OGLUM12G17300, OGLUM12G17530, OGLUM12G17580, OGLUM12G18090, OGLUM12G18150, OGLUM12G18330, OGLUM12G18350, OGLUM12G18460, OGLUM12G18550, OGLUM12G19380, OGLUM12G19540, OGLUM12G19780,
OGLUM12G21000, OGLUM12G21270
